Heparan sulfate biosynthesis in Crypturellus soui

Class: Glycan metabolism. Proteins placed by automatic annotation (unreviewed entries).

Member: [heparan sulfate]-glucosamine N-sulfotransferase (EC 2.8.2.8). Genes: Ndst1 (CRYSOU_R10632, A0A7K4KC20)
  alpha-D-glucosaminyl-[heparan sulfate](n) + 3'-phosphoadenylyl sulfate = N-sulfo-alpha-D-glucosaminyl-[heparan sulfate](n) + adenosine 3',5'-bisphosphate + 2 H(+) [RHEA:21980]
Member: protein xylosyltransferase (EC 2.4.2.26). Genes: Xylt1 (CRYSOU_R12514, A0A7K4KDJ7), Xylt2 (CRYSOU_R08290, A0A7K4KTR5)
  L-seryl-[protein] + UDP-alpha-D-xylose = 3-O-(beta-D-xylosyl)-L-seryl-[protein] + UDP + H(+) [RHEA:50192]
Other members. Genes: Ndst4 (CRYSOU_R12229, A0A7K4K5R4), Ndst2 (CRYSOU_R01791, A0A7K4KKW0)
